# Acarbose and validamycin biosynthesis - Pseudomonas solani Sm006
KEGG pathway psoa00525
Organism: Pseudomonas solani Sm006 (Prokaryotes > Bacteria > other Gammaproteobacteria > Pseudomonas)
Genes are placed on KEGG's reference pathway by orthology. The organism may not use every step.
Class: Metabolism > Biosynthesis of other secondary metabolites

## Reactions
- D-Glucose 1-phosphate => dTDP-glucose. dTTP + D-Glucose 1-phosphate <=> Diphosphate + dTDP-glucose (R02328, EC 2.7.7.24). Catalysed by glucose-1-phosphate thymidylyltransferase: rfbA (PSm6_16870).
- dTDP-glucose => dTDP-4-oxo-6-deoxy-D-glucose. dTDP-glucose <=> dTDP-4-oxo-6-deoxy-D-glucose + H2O (R06513, EC 4.2.1.46). Catalysed by dTDP-glucose 4,6-dehydratase: PSm6_16860.

## Compounds on the reference map, across all species
D-Glucose 1-phosphate; dTDP-glucose; dTDP-4-amino-4,6-dideoxy-D-glucose; Acarbose; dTDP-4-oxo-6-deoxy-D-glucose; Validamycin A; 2-epi-5-epi-Valiolone; 2-epi-5-epi-Valiolone 7-phosphate; 5-epi-Valiolone 7-phosphate; 5-epi-Valiolone; 2-Keto-5-epi-valiolone; Valienone; Valienone 7-phosphate; Salbostatin; Cetoniacytone A; Validoxylamine A; alpha-D-Sedoheptulopyranose 7-phosphate; Acarbose 7IV-phosphate; 5-epi-Valiolol 7-phosphate; 1-epi-Valienol 7-phosphate; 1,7-Diphospho-1-epi-valienol; NDP-1-epi-valienol 7-phosphate; dTDP-acarviose-7-phosphate; 1-epi-Valienol 1-phosphate; NDP-1-epi-valienol; Salbostatin 6'-phosphate; Validamine 7-phosphate; Validone 7-phosphate; Validoxylamine A 7'-phosphate; 2-Amino-5-epi-valiolone; 2-Aminovalienone; Cetoniacytone B; Validamycin B; Valienol 1-phosphate; GDP-valienol; Valienol 7-phosphate

## Related pathways
- Pentose phosphate pathway; Amino sugar and nucleotide sugar metabolism
